Organism: Candidatus Symbiobacter mobilis CR, genome GCF_000477435.1 (Betaproteobacteria); 1 of 4 orthologous groups of one pathway present.

- FhaC, Two-partner (type Vb) secretion system  protein, HlyB/FhaC/ShlB/HecB family (COG2831): CENROD_RS00850 (WP_022771163.1, 560 aa)
Not found in this genome: TamB (COG2911), Hia (COG5295), EstA (COG5571)

Pathway or system: Type V secretion system.
